A KEGG organism pathway
Organism: Halobacterium salinarum NRC-1 (Prokaryotes > Archaea > Methanobacteriota > Halobacterium)
Derived from the reference map by orthology, which does not show that the pathway is active here.

## Reactions
- L-Asparagine => L-Aspartate. L-Asparagine + H2O <=> L-Aspartate + Ammonia (R00485, EC 3.5.1.1). Catalysed by L-asparaginase / beta-aspartyl-peptidase: VNG_1872C.
- Glycine <=> L-Serine. 5,10-Methylenetetrahydrofolate + Glycine + H2O <=> Tetrahydrofolate + L-Serine (R00945, EC 2.1.2.1). Catalysed by glycine hydroxymethyltransferase: glyA (VNG_1414G).

This pathway is Cyanoamino acid metabolism - Halobacterium salinarum NRC-1.
KEGG pathway hal00460
Class: Metabolism > Metabolism of other amino acids
